Clusters of the STRING functional association network
Organism: Ovis aries

Bromodomain extra-terminal - transcription regulation, and Transcription regulator activator activity: NSD3, H3-4, BRD4, JMJD6, BRD2, BRDT
Positive regulation of transcription by RNA polymerase III: W5P1J7_SHEEP, DEK, SMARCA5, W5PP49_SHEEP, CCP110, BAZ1B, SMARCA1, W5Q0J0_SHEEP, W5Q8Q5_SHEEP, MYBBP1A
WICH complex, and DEK, C-terminal: DEK, SMARCA5, BAZ1B, W5Q8Q5_SHEEP, MYBBP1A
HDACs deacetylate histones, and Sin3 complex: W5NT16_SHEEP, GATAD2B, HMG20A, W5NUN9_SHEEP, SIN3A, SUDS3, PHF21A, ARID4B, BRMS1, W5P2X1_SHEEP, MBD2, RCOR1, W5P4D0_SHEEP, PHF12, CDK2AP1, W5P8P1_SHEEP, ING1, ING2, CHD4, KDM1A, GATAD2A, HDAC2, HDAC9, W5PPK2_SHEEP, HMG20B, MBD3, W5PTL5_SHEEP, WDR73, CHD5, W5Q013_SHEEP, MTA2, SAP30, W5Q2X2_SHEEP, W5Q3P0_SHEEP, CHD3, W5Q9M6_SHEEP, GATAD1, SIN3B, PHF21B, ZNF219, HDAC1, ARID4A
Mixed, incl. NuRD complex, and Sin3-type complex: W5NT16_SHEEP, GATAD2B, W5NUN9_SHEEP, SIN3A, SUDS3, ARID4B, BRMS1, W5P2X1_SHEEP, MBD2, PHF12, CDK2AP1, W5P8P1_SHEEP, ING1, ING2, CHD4, GATAD2A, HDAC2, HDAC9, W5PPK2_SHEEP, MBD3, W5PTL5_SHEEP, WDR73, CHD5, MTA2, SAP30, W5Q2X2_SHEEP, CHD3, W5Q9M6_SHEEP, GATAD1, SIN3B, PHF21B, ZNF219, HDAC1, ARID4A
NuRD complex, and Sin3-type complex: W5NT16_SHEEP, GATAD2B, W5NUN9_SHEEP, SIN3A, SUDS3, ARID4B, BRMS1, MBD2, PHF12, CDK2AP1, W5P8P1_SHEEP, ING1, ING2, CHD4, GATAD2A, HDAC2, HDAC9, MBD3, W5PTL5_SHEEP, CHD5, MTA2, SAP30, CHD3, W5Q9M6_SHEEP, GATAD1, SIN3B, ZNF219, HDAC1, ARID4A
Sin3-type complex, and ARID4A/B, PWWP domain: W5NUN9_SHEEP, SIN3A, SUDS3, ARID4B, BRMS1, PHF12, ING1, ING2, HDAC2, HDAC9, W5PTL5_SHEEP, SAP30, GATAD1, SIN3B, HDAC1, ARID4A
Sin3-type complex, and ARID4A/B, PWWP domain: SIN3A, SUDS3, ARID4B, BRMS1, ING2, HDAC2, W5PTL5_SHEEP, SAP30, SIN3B, HDAC1, ARID4A
Regulation of MECP2 expression and activity, and ARID4A/B, PWWP domain: SIN3A, SUDS3, ARID4B, HDAC2, SAP30, HDAC1
Mixed, incl. Ribosomal protein S12e, and Ribosomal S24e conserved site: W5NXN6_SHEEP, W5NZX5_SHEEP, W5P0I6_SHEEP, RPS13, W5PA01_SHEEP
NuRD complex: W5NT16_SHEEP, GATAD2B, MBD2, W5P8P1_SHEEP, CHD4, GATAD2A, MBD3, MTA2, CHD3, W5Q9M6_SHEEP
CHD, N-terminal, and MTA R1 domain: CHD4, GATAD2A, MBD3, MTA2, CHD3
H2C2 zinc finger, and Methyl-CpG binding protein 2/3, C-terminal domain: W5P2X1_SHEEP, W5PPK2_SHEEP, WDR73, W5Q2X2_SHEEP, PHF21B
Mixed, incl. Histone H3-di/monomethyl-lysine-4 FAD-dependent demethylase activity, and Histone H4 deacetylation: HMG20A, PHF21A, RCOR1, KDM1A, HMG20B
Mixed, incl. Histone H2A acetylation, and H3 histone acetyltransferase complex: DMAP1, KAT6A, KAT7, BRPF1, W5P9T4_SHEEP, ZSWIM3, ING4, W5PBA8_SHEEP, W5PBB3_SHEEP, W5PBG6_SHEEP, W5PBJ3_SHEEP, MSL2, KAT6B, KAT8, EPC2, MSL3, OGFRL1, EP400, MRGBP, BRPF3, MSL1, EPC1, ACTR6, JADE3, W5PYR2_SHEEP, ZNHIT1, BRD8, ING5, KAT5, ING3, BRD1, MEAF6, YEATS4, VPS72, W5QJ30_SHEEP
Histone H2A acetylation, and H3 histone acetyltransferase complex: DMAP1, KAT6A, KAT7, BRPF1, ING4, MSL2, KAT6B, KAT8, EPC2, MSL3, EP400, MRGBP, BRPF3, MSL1, EPC1, JADE3, W5PYR2_SHEEP, BRD8, ING5, KAT5, ING3, BRD1, MEAF6, YEATS4, VPS72
Histone H2A acetylation: DMAP1, EPC2, EP400, MRGBP, EPC1, W5PYR2_SHEEP, BRD8, KAT5, ING3, YEATS4, VPS72
Swr1 complex, and Vps72/YL1, C-terminal: DMAP1, EP400, KAT5, YEATS4, VPS72
H3 histone acetyltransferase complex: KAT6A, KAT7, BRPF1, ING4, KAT6B, BRPF3, JADE3, ING5, BRD1, MEAF6
MOZ/MORF histone acetyltransferase complex: KAT6A, KAT6B, BRPF3, ING5, MEAF6
Mixed, incl. Swr1 complex, and Opioid growth factor receptor: W5P9T4_SHEEP, W5PBA8_SHEEP, W5PBB3_SHEEP, OGFRL1, ACTR6, ZNHIT1, W5QJ30_SHEEP
Mixed, incl. Set1C/COMPASS complex, and SET (Su(var)3-9, Enhancer-of-zeste, Trithorax) domain: W5NPH4_SHEEP, SETD3, ASH2L, W5NU10_SHEEP, W5NU12_SHEEP, WDR5B, W5NVZ0_SHEEP, KMT2E, RBBP5, NSD1, CXXC1, W5P2P6_SHEEP, SMYD3, KMT2B, KMT2C, PAGR1, HCFC1, W5P8K9_SHEEP, W5PEE2_SHEEP, SMYD2, KMT2A, W5PK24_SHEEP, MEN1, NCOA6, PHF23, KANSL1, SMYD5, W5PTA3_SHEEP, SETD1B, KANSL3, PSIP1, SMYD4, RTN4RL1, KMT5B, PHF20, HELZ, WDR5, HCFC2, W5QB23_SHEEP, KMT2D, KANSL2, W5QDH2_SHEEP, POGZ
Set1C/COMPASS complex, and FY-rich domain, C-terminal region: W5NPH4_SHEEP, ASH2L, W5NU10_SHEEP, W5NU12_SHEEP, WDR5B, W5NVZ0_SHEEP, RBBP5, CXXC1, KMT2B, KMT2C, PAGR1, HCFC1, W5PEE2_SHEEP, KMT2A, W5PK24_SHEEP, MEN1, NCOA6, KANSL1, W5PTA3_SHEEP, SETD1B, KANSL3, PSIP1, PHF20, WDR5, HCFC2, W5QB23_SHEEP, KMT2D, KANSL2, W5QDH2_SHEEP, POGZ
Set1C/COMPASS complex, and FY-rich domain, C-terminal region: W5NPH4_SHEEP, ASH2L, W5NU10_SHEEP, W5NU12_SHEEP, WDR5B, W5NVZ0_SHEEP, RBBP5, CXXC1, KMT2B, KMT2C, PAGR1, HCFC1, W5PEE2_SHEEP, KMT2A, NCOA6, KANSL1, W5PTA3_SHEEP, SETD1B, KANSL3, PHF20, WDR5, HCFC2, W5QB23_SHEEP, KMT2D, KANSL2
Set1C/COMPASS complex, and FY-rich domain, C-terminal region: ASH2L, WDR5B, W5NVZ0_SHEEP, RBBP5, CXXC1, KMT2C, W5PEE2_SHEEP, KMT2A, W5PTA3_SHEEP, SETD1B, WDR5, KMT2D
MLL3/4 complex, and Methyltransferase, trithorax: ASH2L, WDR5B, W5NVZ0_SHEEP, RBBP5, KMT2A, WDR5
Host cell factor, and NSL complex: HCFC1, KANSL1, KANSL3, PHF20, HCFC2, W5QB23_SHEEP, KANSL2
Menin, and HIV integrase-binding domain superfamily: W5PK24_SHEEP, MEN1, PSIP1, W5QDH2_SHEEP, POGZ
SET (Su(var)3-9, Enhancer-of-zeste, Trithorax) domain, and SET domain: SETD3, KMT2E, NSD1, W5P2P6_SHEEP, SMYD3, W5P8K9_SHEEP, SMYD2, PHF23, SMYD5, SMYD4, RTN4RL1, KMT5B, HELZ
Mixed, incl. Set3 complex, and AAA domain: KMT2E, W5P2P6_SHEEP, SMYD3, SMYD5, SMYD4, RTN4RL1, HELZ
Peptidyl-lysine monomethylation, and Suv4-20 family, animal: SETD3, NSD1, W5P8K9_SHEEP, SMYD2, PHF23, KMT5B
Mixed, incl. PcG protein complex, and Chromo domain subgroup: CDYL, PHC3, SFMBT1, EHMT1, BMI1, KMT5C, PHC1, CBX4, CBX8, CBX2, MBTD1, W5NZ78_SHEEP, EZH1, PCGF6, EHMT2, RNF2, W5P1Y1_SHEEP, EED, CBX1, PHF19, PRR14, FBRS, W5PBL9_SHEEP, SOSTDC1, RING1, RYBP, PHF1, PCGF2, SMCHD1, AUTS2, W5PMD0_SHEEP, MIER1, W5PRV2_SHEEP, JARID2, PCGF1, EMSY, W5PTW7_SHEEP, SUZ12, KDM2B, PCGF5, E2F6, CBX7, W5Q4W2_SHEEP, MTF2, PCGF3, W5Q5M6_SHEEP, L3MBTL2, W5QBZ2_SHEEP, EZH2, W5QE97_SHEEP, W5QEW5_SHEEP, YAF2, SCMH1, MGA, AEBP2, PHC2, MAX
PcG protein complex, and Chromo domain subgroup: PHC3, SFMBT1, EHMT1, BMI1, KMT5C, PHC1, CBX4, CBX8, CBX2, EZH1, PCGF6, EHMT2, RNF2, W5P1Y1_SHEEP, EED, CBX1, PHF19, FBRS, W5PBL9_SHEEP, SOSTDC1, RING1, RYBP, PHF1, PCGF2, AUTS2, W5PMD0_SHEEP, W5PRV2_SHEEP, JARID2, PCGF1, EMSY, W5PTW7_SHEEP, SUZ12, KDM2B, PCGF5, E2F6, CBX7, W5Q4W2_SHEEP, MTF2, PCGF3, W5Q5M6_SHEEP, L3MBTL2, W5QBZ2_SHEEP, EZH2, W5QE97_SHEEP, W5QEW5_SHEEP, YAF2, SCMH1, MGA, AEBP2, PHC2, MAX
PcG protein complex, and Transcriptional Regulation by E2F6: PHC3, EHMT1, BMI1, PHC1, CBX4, CBX8, CBX2, EZH1, PCGF6, EHMT2, RNF2, EED, PHF19, FBRS, RING1, RYBP, PHF1, PCGF2, AUTS2, W5PMD0_SHEEP, W5PRV2_SHEEP, JARID2, PCGF1, SUZ12, KDM2B, PCGF5, E2F6, CBX7, W5Q4W2_SHEEP, MTF2, PCGF3, W5Q5M6_SHEEP, L3MBTL2, W5QBZ2_SHEEP, EZH2, W5QE97_SHEEP, YAF2, SCMH1, MGA, AEBP2, PHC2, MAX
PcG protein complex, and Transcriptional Regulation by E2F6: PHC3, EHMT1, BMI1, PHC1, CBX4, CBX8, CBX2, EZH1, PCGF6, EHMT2, RNF2, EED, PHF19, RING1, RYBP, PHF1, PCGF2, W5PRV2_SHEEP, JARID2, PCGF1, SUZ12, KDM2B, E2F6, CBX7, MTF2, W5Q5M6_SHEEP, L3MBTL2, W5QBZ2_SHEEP, EZH2, W5QE97_SHEEP, YAF2, SCMH1, MGA, AEBP2, PHC2, MAX
PcG protein complex: PHC3, BMI1, PHC1, CBX4, CBX8, CBX2, EZH1, RNF2, EED, PHF19, RING1, RYBP, PHF1, PCGF2, JARID2, PCGF1, SUZ12, KDM2B, CBX7, MTF2, W5QBZ2_SHEEP, EZH2, SCMH1, AEBP2, PHC2
PRC1 complex: PHC3, BMI1, PHC1, CBX4, CBX8, CBX2, RNF2, RING1, RYBP, PCGF2, PCGF1, KDM2B, CBX7, SCMH1, PHC2
CBX family C-terminal motif, and RING-like zinc finger domain binding: BMI1, CBX4, CBX8, CBX2, RNF2, PCGF2
RAWUL domain, and Yaf2/RYBP C-terminal binding motif: RING1, RYBP, PCGF1, KDM2B, CBX7
ESC/E(Z) complex: EZH1, EED, PHF19, PHF1, JARID2, SUZ12, MTF2, W5QBZ2_SHEEP, EZH2, AEBP2
